A KEGG organism pathway
Organism: Marichromatium purpuratum (Prokaryotes > Bacteria > other Gammaproteobacteria > Marichromatium)
Genes are placed on KEGG's reference pathway by orthology. The organism may not use every step.
Only part of this genome's gene assignments is listed here.

## Reactions
- 4-Cresol => 4-Hydroxybenzaldehyde. 4-Cresol + 4 Oxidized azurin + H2O <=> 4-Hydroxybenzaldehyde + 4 Reduced azurin + 4 H+ (R02675, EC 1.17.9.1). Catalysed by 4-cresol dehydrogenase (hydroxylating) flavoprotein subunit: MARPU_05365.
- 2,4-Dimethylphenol => 4-Hydroxy-3-methylbenzaldehyde. 2,4-Dimethylphenol + 4 Oxidized azurin + H2O <=> 4-Hydroxy-3-methylbenzaldehyde + 4 Reduced azurin + 4 H+ (R11194, EC 1.17.9.1). Catalysed by 4-cresol dehydrogenase (hydroxylating) flavoprotein subunit: MARPU_05365.

Name of this pathway: Toluene degradation - Marichromatium purpuratum
KEGG pathway mpur00623
Class: Metabolism > Xenobiotics biodegradation and metabolism
